Protein translocation > nucleus > nucleocytoplasmic transport > nuclear pore complex (NPC) > cytoplasmic filaments > nucleoporin (CG1)
Oryza alta, MapMan bin assignment (PLAZA 5.0)

Identifier: 23.5.1.1.7.2
Parent bin: Protein translocation > nucleus > nucleocytoplasmic transport > nuclear pore complex (NPC) > cytoplasmic filaments

Genes assigned to this bin (2):
- GWHGAZTO089154
- GWHGAZTO073464
